# Butanoate metabolism - Allomicrovenator marinus
KEGG pathway bbae00650
Organism: Allomicrovenator marinus (Prokaryotes > Bacteria > Deltaproteobacteria > Allomicrovenator)
Genes are placed on KEGG's reference pathway by orthology. The organism may not use every step.
Class: Metabolism > Carbohydrate metabolism

## Reactions
  Acetyl-CoA <=> Acetoacetyl-CoA. 2 Acetyl-CoA <=> CoA + Acetoacetyl-CoA (R00238, EC 2.3.1.9). Catalysed by acetyl-CoA C-acetyltransferase: FRD01_07825.
  (S)-3-Hydroxy-3-methylglutaryl-CoA => Acetoacetate + Acetyl-CoA. (S)-3-Hydroxy-3-methylglutaryl-CoA <=> Acetyl-CoA + Acetoacetate (R01360, EC 4.1.3.4). Catalysed by hydroxymethylglutaryl-CoA lyase: FRD01_17000.
  Succinate semialdehyde => Succinate. Succinate semialdehyde + NAD+ + H2O <=> Succinate + NADH + H+ (R00713, EC 1.2.1.16). Catalysed by succinate-semialdehyde dehydrogenase / glutarate-semialdehyde dehydrogenase: FRD01_11025.
  Succinate semialdehyde => Succinate. Succinate semialdehyde + NADP+ + H2O <=> Succinate + NADPH + H+ (R00714, EC 1.2.1.16, 1.2.1.79). Catalysed by succinate-semialdehyde dehydrogenase / glutarate-semialdehyde dehydrogenase: FRD01_11025.
  Acetoacetate <=> Acetoacetyl-CoA. Succinyl-CoA + Acetoacetate <=> Succinate + Acetoacetyl-CoA (R00410, EC 2.8.3.5). Catalysed by 3-oxoacid CoA-transferase subunit A: FRD01_17985; 3-oxoacid CoA-transferase subunit B: FRD01_17990.
  Succinate <=> Fumarate. Quinone + Succinate <=> Hydroquinone + Fumarate (R02164, EC 1.3.5.1). Catalysed by succinate dehydrogenase flavoprotein subunit: FRD01_20520; succinate dehydrogenase iron-sulfur subunit: FRD01_20525; succinate dehydrogenase cytochrome b subunit: FRD01_20515.
  Butanal => Butanoyl-CoA. Butanal + CoA + NAD+ <=> Butanoyl-CoA + NADH + H+ (R01172, EC 1.2.1.10). Catalysed by acetaldehyde dehydrogenase: FRD01_16495.
  Crotonoyl-CoA => Butanoyl-CoA. Butanoyl-CoA + NAD+ <=> Crotonoyl-CoA + NADH + H+ (R01171, EC 1.3.1.44). Catalysed by enoyl-[acyl-carrier protein] reductase / trans-2-enoyl-CoA reductase (NAD+): FRD01_11875.
  Crotonoyl-CoA <=> (S)-3-Hydroxybutanoyl-CoA. (S)-3-Hydroxybutanoyl-CoA <=> Crotonoyl-CoA + H2O (R03026, EC 4.2.1.150, 4.2.1.17). Catalysed by short-chain-enoyl-CoA hydratase: FRD01_02135; 3-hydroxyacyl-CoA dehydrogenase / enoyl-CoA hydratase / 3-hydroxybutyryl-CoA epimerase: fadJ (FRD01_08635).
  (S)-3-Hydroxybutanoyl-CoA <=> Acetoacetyl-CoA. (S)-3-Hydroxybutanoyl-CoA + NAD+ <=> Acetoacetyl-CoA + NADH + H+ (R01975, EC 1.1.1.35). Catalysed by 3-hydroxyacyl-CoA dehydrogenase / enoyl-CoA hydratase / 3-hydroxybutyryl-CoA epimerase: fadJ; 3-hydroxyacyl-CoA dehydrogenase: FRD01_06850.
  (S)-3-Hydroxybutanoyl-CoA <=> Acetoacetyl-CoA. (S)-3-Hydroxybutanoyl-CoA + NADP+ <=> Acetoacetyl-CoA + NADPH + H+ (R01976, EC 1.1.1.157). Catalysed by 3-hydroxybutyryl-CoA dehydrogenase: FRD01_02140.
  (S)-3-Hydroxybutanoyl-CoA <=> (R)-3-Hydroxybutanoyl-CoA (R03276, EC 5.1.2.3). Catalysed by 3-hydroxyacyl-CoA dehydrogenase / enoyl-CoA hydratase / 3-hydroxybutyryl-CoA epimerase: fadJ.
  (R)-3-Hydroxybutanoyl-CoA <=> Poly-beta-hydroxybutyrate. n (R)-3-Hydroxybutanoyl-CoA <=> Poly-beta-hydroxybutyrate + n CoA (R04254, EC 2.3.1.304). Catalysed by poly[(R)-3-hydroxyalkanoate] polymerase subunit PhaC: FRD01_08985, FRD01_09035.
  Glutaconyl-1-CoA => Crotonoyl-CoA. Glutaconyl-1-CoA <=> Crotonoyl-CoA + CO2 (R03028, EC 1.3.8.6, 7.2.4.5). Catalysed by glutaconyl-CoA/methylmalonyl-CoA decarboxylase subunit gamma: FRD01_04265.
